Phytohormone action > auxin > conjugation and degradation > indole-3-acetic acid-amido synthetase
Lactuca sativa, MapMan bin assignment (PLAZA 5.0)

Identifier: 11.2.3.1
Parent bin: Phytohormone action > auxin > conjugation and degradation

Genes assigned to this bin (7):
Lsat_1_v5_gn_2_84761, Lsat_1_v5_gn_4_162960, Lsat_1_v5_gn_5_116820, Lsat_1_v5_gn_5_6221, Lsat_1_v5_gn_7_107201, Lsat_1_v5_gn_7_85880, Lsat_1_v5_gn_9_94760
